UDP-N-acetyl-alpha-D-glucosamine biosynthesis in Allobosea lathyri

Class: Nucleotide-sugar biosynthesis. Proteins placed by automatic annotation (unreviewed entries).

Sub-pathway: UDP-N-acetyl-alpha-D-glucosamine from N-acetyl-alpha-D-glucosamine 1-phosphate
Step 1 of 1: UDP-N-acetylglucosamine diphosphorylase (EC 2.7.7.23); glucosamine-1-phosphate N-acetyltransferase (EC 2.3.1.157). Genes: glmU (SAMN04488115_102150, A0A1H5V453)
  N-acetyl-alpha-D-glucosamine 1-phosphate + UTP + H(+) = UDP-N-acetyl-alpha-D-glucosamine + diphosphate [RHEA:13509]
  alpha-D-glucosamine 1-phosphate + acetyl-CoA = N-acetyl-alpha-D-glucosamine 1-phosphate + CoA + H(+) [RHEA:13725]
